Pentose phosphate pathway in Acinetobacter larvae BRTC 1
Subsystem of EMBL GEMs Acinetobacter larvae BRTC 1, a genome-scale metabolic model of Acinetobacter larvae BRTC 1. It holds 7 reactions and 5 genes.
The model file names no subsystems; reactions are grouped by the subsystem or pathway that their identifiers have in BiGG, VMH, KEGG or MetaCyc, so a group may be only a fragment of its pathway.

reaction | equation | compartment | EC | gene rule | PMID
G6PI: Glucose 6 phosphate isomerase | D-Glucose 6-phosphate <=> Beta D glucose 6 phosphate | cytosol | 5.3.1.9 | WP_081408576.1 | -
GND: Phosphogluconate dehydrogenase | 6-Phospho-D-gluconate + NADP+ => CO2 + NADPH + D-Ribulose 5-phosphate | cytosol | 1.1.1.44 | - | -
RPE: Ribulose 5-phosphate 3-epimerase | D-Ribulose 5-phosphate <=> D-Xylulose 5-phosphate | cytosol | 5.1.3.1 | WP_067552209.1 | -
TKT1: Transketolase | Alpha-D-Ribose 5-phosphate + D-Xylulose 5-phosphate <=> Glyceraldehyde 3-phosphate + Sedoheptulose 7-phosphate | cytosol | 2.2.1.1 | WP_067554750.1 | -
TALA: Transaldolase | Glyceraldehyde 3-phosphate + Sedoheptulose 7-phosphate <=> D-Erythrose 4-phosphate + D-Fructose 6-phosphate | cytosol | 2.2.1.2 | WP_067553690.1 | -
TKT2: Transketolase | D-Erythrose 4-phosphate + D-Xylulose 5-phosphate <=> D-Fructose 6-phosphate + Glyceraldehyde 3-phosphate | cytosol | 2.2.1.1 | WP_067554750.1 | -
RPI: Ribose-5-phosphate isomerase | Alpha-D-Ribose 5-phosphate <=> D-Ribulose 5-phosphate | cytosol | 5.3.1.6 | WP_067555118.1 | -

Genes: WP_081408576.1, WP_067552209.1, WP_067555118.1, WP_067553690.1, WP_067554750.1